Organism: Croceicoccus ponticola. Proteins placed by automatic annotation (unreviewed entries).

Sub-pathway: succinyl-CoA from propanoyl-CoA
Step 1 of 3: propionyl-CoA carboxylase (EC 6.4.1.3). Genes: EKN06_13645 (A0A437GUV1)
  propanoyl-CoA + hydrogencarbonate + ATP = (S)-methylmalonyl-CoA + ADP + phosphate + H(+) [RHEA:23720]

Pathway: propanoyl-CoA degradation (metabolic intermediate metabolism) in Croceicoccus ponticola.
